Secondary metabolism > phenolics > flavonoid biosynthesis > flavanones
Setaria italica, MapMan bin assignment (PLAZA 5.0)

Identifier: 9.2.2.3
Parent bin: Secondary metabolism > phenolics > flavonoid biosynthesis
Child terms with annotated genes: Secondary metabolism > phenolics > flavonoid biosynthesis > flavanones > chalcone isomerase (4)

Secondary metabolism > phenolics > flavonoid biosynthesis > flavanones > chalcone isomerase (4):
Seita.3G108800, Seita.7G301600, Seita.8G013300, Seita.9G034700
